Biosynthesis of unsaturated fatty acids - Microvirga ossetica
KEGG pathway moc01040
Organism: Microvirga ossetica (Prokaryotes > Bacteria > Alphaproteobacteria > Microvirga)
Genes are placed on KEGG's reference pathway by orthology. The organism may not use every step.
Class: Metabolism > Lipid metabolism

[Reactions]
- Palmitoyl-CoA => Hexadecanoic acid. Palmitoyl-CoA + H2O <=> CoA + Hexadecanoic acid (R01274, EC 3.1.2.2, 3.1.2.20, 3.1.2.-). Catalysed by acyl-CoA thioesterase I: BB934_21120, BB934_13440; acyl-CoA thioesterase II: BB934_12955; acyl-CoA thioesterase: BB934_02105, BB934_16665, BB934_33570, BB934_33030, BB934_39295.
- Stearoyl-CoA => Oleoyl-CoA. Stearoyl-CoA + 2 Ferrocytochrome b5 + Oxygen + 2 H+ <=> Oleoyl-CoA + 2 Ferricytochrome b5 + 2 H2O (R02222, EC 1.14.19.1). Catalysed by stearoyl-CoA desaturase (Delta-9 desaturase): BB934_03325.
- Palmitoyl-CoA => Palmitoleoyl-CoA. Palmitoyl-CoA + 2 Ferrocytochrome b5 + Oxygen + 2 H+ <=> Palmitoleoyl-CoA + 2 Ferricytochrome b5 + 2 H2O (R12173, EC 1.14.19.1). Catalysed by stearoyl-CoA desaturase (Delta-9 desaturase): BB934_03325.
